# Inositol phosphate metabolism - Desulfobacca acetoxidans
KEGG pathway dao00562
Organism: Desulfobacca acetoxidans (Prokaryotes > Bacteria > Thermodesulfobacteriota > Desulfobacca)
Projected from a reference pathway through KEGG orthologs, so not all of it need apply to this organism.
Only part of this genome's gene assignments is listed here.
Class: Metabolism > Carbohydrate metabolism

## Reactions
1D-myo-Inositol 3-phosphate => myo-Inositol. 1D-myo-Inositol 3-phosphate + H2O <=> myo-Inositol + Orthophosphate (R01187, EC 3.1.3.25). Catalysed by myo-inositol-1(or 4)-monophosphatase: Desac_1846.
Inositol 1-phosphate => myo-Inositol. Inositol 1-phosphate + H2O <=> myo-Inositol + Orthophosphate (R01185, EC 3.1.3.25). Catalysed by myo-inositol-1(or 4)-monophosphatase: Desac_1846.
Glycerone phosphate => D-Glyceraldehyde 3-phosphate. D-Glyceraldehyde 3-phosphate <=> Glycerone phosphate (R01015, EC 5.3.1.1). Catalysed by triosephosphate isomerase (TIM): Desac_1975.
1D-myo-Inositol 3-phosphate => CDP-1L-myo-inositol. CTP + 1D-myo-Inositol 3-phosphate <=> Diphosphate + CDP-1L-myo-inositol (R09669, EC 2.7.7.74). Catalysed by 1L-myo-inositol 1-phosphate cytidylyltransferase / CDP-L-myo-inositol myo-inositolphosphotransferase: Desac_2272.
CDP-1L-myo-inositol + 1D-myo-Inositol 3-phosphate => Bis(1L-myo-inositol)-3,1'-phosphate 1-phosphate. CDP-1L-myo-inositol + 1D-myo-Inositol 3-phosphate <=> CMP + Bis(1L-myo-inositol)-3,1'-phosphate 1-phosphate (R09670, EC 2.7.8.34). Catalysed by 1L-myo-inositol 1-phosphate cytidylyltransferase / CDP-L-myo-inositol myo-inositolphosphotransferase: Desac_2272.
myo-Inositol 4-phosphate => myo-Inositol. myo-Inositol 4-phosphate + H2O <=> myo-Inositol + Orthophosphate (R01186, EC 3.1.3.25). Catalysed by myo-inositol-1(or 4)-monophosphatase: Desac_1846.
